Coenzyme F420 biosynthesis in Amycolatopsis keratiniphila

Class: Cofactor biosynthesis. Proteins placed by automatic annotation (unreviewed entries).

Member: phosphoenolpyruvate guanylyltransferase (EC 2.7.7.105). Genes: fbiD (AORI_6141, R4SZE0)
  phosphoenolpyruvate + GTP + H(+) = enolpyruvoyl-2-diphospho-5'-guanosine + diphosphate [RHEA:30519]
